Organism: Cupriavidus nantongensis. Proteins placed by automatic annotation (unreviewed entries).

Sub-pathway: thiamine diphosphate from thiamine phosphate
Step 1 of 1: thiamine-phosphate kinase (EC 2.7.4.16). Genes: thiL (A2G96_19620, A0A142JNX6)
  thiamine phosphate + ATP = thiamine diphosphate + ADP [RHEA:15913]

Not placed at a step:
Member: phosphomethylpyrimidine synthase (EC 4.1.99.17). Genes: thiC (A2G96_02260, A0A142JEZ7)
  5-amino-1-(5-phospho-beta-D-ribosyl)imidazole + S-adenosyl-L-methionine = 4-amino-2-methyl-5-(phosphooxymethyl)pyrimidine + CO + 5'-deoxyadenosine + formate + L-methionine + 3 H(+) [RHEA:24840]
Member: thiazole synthase (EC 2.8.1.10). Genes: thiG (A2G96_02275, A0A142JF00)
  [ThiS sulfur-carrier protein]-C-terminal-Gly-aminoethanethioate + 2-iminoacetate + 1-deoxy-D-xylulose 5-phosphate = [ThiS sulfur-carrier protein]-C-terminal Gly-Gly + 2-[(2R,5Z)-2-carboxy-4-methylthiazol-5(2H)-ylidene]ethyl phosphate + 2 H2O + H(+) [RHEA:26297]
Other members. Genes: A2G96_02305 (A0A142JF06)

Pathway: thiamine diphosphate biosynthesis (cofactor biosynthesis) in Cupriavidus nantongensis.
